A KEGG organism pathway
Organism: Demequina sp. TMPB413 (Prokaryotes > Bacteria > Actinomycetota > Demequina)
The steps and any description are KEGG's general ones. This genome's genes are matched to them by orthology.

Reactions
- Ubiquinone + NADH + H+ => Ubiquinol + NAD+. Ubiquinone + NADH + H+ + 4 H+ <=> Ubiquinol + NAD+ + 4 H+ (R11945, EC 7.1.1.2). Catalysed by NADH-quinone oxidoreductase subunit A: ndhC (LGT36_013870).

Other genes on the map
- LGT36_013875: NADH-quinone oxidoreductase subunit
- LGT36_013880: NADH-quinone oxidoreductase subunit

This pathway is Oxidative phosphorylation - Demequina sp. TMPB413.
KEGG pathway dem00190
Class: Metabolism > Energy metabolism

Modules complete in this genome
- Succinate dehydrogenase, prokaryotes (M00149)
- Cytochrome bc1 complex respiratory unit (M00151)
- Cytochrome c oxidase, prokaryotes (M00155)
- F-type ATPase, prokaryotes and chloroplasts (M00157)
